Organism: Beta vulgaris
Source: MapMan bin assignment (PLAZA 5.0)

Phospholipid transverse translocation (13):
EL10Ac2g03298, EL10Ac2g03351, EL10Ac3g05098, EL10Ac4g08600, EL10Ac4g08768, EL10Ac4g08912, EL10Ac4g08914, EL10Ac5g11228, EL10Ac5g11750, EL10Ac6g13113, EL10Ac6g14547, EL10Ac7g16370, EL10Ac7g17112

TGD importer complex (3):
EL10Ac9g21576, EL10Ac2g03438, EL10Ac4g09983

Cofactor (1):
EL10Ac3g06238

Long-chain acyl-CoA synthetase (2):
EL10Ac1g01006, EL10Ac9g22660

MapMan bin: Lipid metabolism > lipid trafficking > endoplasmic reticulum-plastid lipid transfer
Identifier: 5.8.2
Parent bin: Lipid metabolism > lipid trafficking
Child terms with annotated genes: Lipid metabolism > lipid trafficking > endoplasmic reticulum-plastid lipid transfer > phospholipid transverse translocation (13); Lipid metabolism > lipid trafficking > endoplasmic reticulum-plastid lipid transfer > TGD lipid importer complex (3); Lipid metabolism > lipid trafficking > endoplasmic reticulum-plastid lipid transfer > lipid trafficking cofactor (TGD4) (1); Lipid metabolism > lipid trafficking > endoplasmic reticulum-plastid lipid transfer > long-chain acyl-CoA synthetase (LACS9) (2)
